# Coenzyme metabolism > iron-sulfur cluster assembly machinery > mitochondrial ISC system > assembly phase

Organism: Selaginella moellendorffii
Source: MapMan bin assignment (PLAZA 5.0)

Coenzyme metabolism > iron-sulfur cluster assembly machinery > mitochondrial ISC system > assembly phase > cysteine desulfurase (NFS1) (1):
- SMO172G0132

Coenzyme metabolism > iron-sulfur cluster assembly machinery > mitochondrial ISC system > assembly phase > scaffold protein (ISU) (3):
SMO147G0406, SMO358G0626, SMO301G0069

Coenzyme metabolism > iron-sulfur cluster assembly machinery > mitochondrial ISC system > assembly phase > frataxin (1):
SMO140G0069

Coenzyme metabolism > iron-sulfur cluster assembly machinery > mitochondrial ISC system > assembly phase > assembly factor (ISD11) (1):
- SMO174G0212

Coenzyme metabolism > iron-sulfur cluster assembly machinery > mitochondrial ISC system > assembly phase > adrenodoxin (3):
- SMO361G0018
- SMO361G0025
- SMO367G1254

Coenzyme metabolism > iron-sulfur cluster assembly machinery > mitochondrial ISC system > assembly phase > adrenodoxin oxidoreductase (1):
- SMO361G0652

Identifier: 7.11.2.1
Parent bin: Coenzyme metabolism > iron-sulfur cluster assembly machinery > mitochondrial ISC system
Child terms with annotated genes: Coenzyme metabolism > iron-sulfur cluster assembly machinery > mitochondrial ISC system > assembly phase > cysteine desulfurase (NFS1) (1); Coenzyme metabolism > iron-sulfur cluster assembly machinery > mitochondrial ISC system > assembly phase > scaffold protein (ISU) (3); Coenzyme metabolism > iron-sulfur cluster assembly machinery > mitochondrial ISC system > assembly phase > frataxin (1); Coenzyme metabolism > iron-sulfur cluster assembly machinery > mitochondrial ISC system > assembly phase > assembly factor (ISD11) (1); Coenzyme metabolism > iron-sulfur cluster assembly machinery > mitochondrial ISC system > assembly phase > adrenodoxin (3); Coenzyme metabolism > iron-sulfur cluster assembly machinery > mitochondrial ISC system > assembly phase > adrenodoxin oxidoreductase (1)
